Path2Models BMID000000140616: Chloroalkane and chloroalkene degradation
Organism: Sulfobacillus acidophilus (strain ATCC 700253 / DSM 10332 / NAL)
6 reactions and 5 genes.
The model assigns no subsystems; reactions are grouped by the KEGG pathway of their KEGG reaction, so a group may be only a fragment of its pathway. Arrows are two-way because the pipeline did not curate directions.

reaction | equation | compartment | EC | gene rule | PMID
MNXR15972_i: trans-3-Chloro-2-propene-1-ol:NAD+ oxidoreductase | H(+) + NADH(2-) + trans-3-Chloroallyl aldehyde ⇌ 3-chloroprop-2-en-1-ol + NAD(+) | intracellular | 1.1.1.1 | Sulac_1737 | -
MNXR15973_i: cis-3-chloro-2-propene-1-ol:NAD+ oxidoreductase | H(+) + NADH(2-) + cis-3-Chloroallyl aldehyde ⇌ cis-3-chloroprop-2-en-1-ol + NAD(+) | intracellular | 1.1.1.1 | Sulac_1737 | -
MNXR651_i: Formaldehyde:NAD+ oxidoreductase | H2O + formaldehyde + NAD(+) ⇌ 2 H(+) + NADH(2-) + formate | intracellular | 1.2.1.22, 1.2.1.24, 1.2.1.3, 1.2.1.32, 1.2.1.46, 1.5.1.12 | Sulac_0940 or MetaCyc_GHYT_965_MONOMER | -
MNXR61048_i: toluene dioxygenase | 5 H(+) + 2 formate + 3 Cl(-) + NAD(+) ⇌ H(+) + NADH(2-) + trichloroethene + 2 H2O + dioxygen | intracellular | 1.14.12.11 | Sulac_1589 | -
MNXR61047_i: toluene dioxygenase | 4 H(+) + 3 Cl(-) + glyoxylate + NAD(+) ⇌ H(+) + NADH(2-) + trichloroethene + H2O + dioxygen | intracellular | 1.14.12.11 | Sulac_1589 | -
MNXR16009_i: Chloroacetaldehyde:NAD+ oxidoreductase | 2 H(+) + NADH(2-) + chloroacetate ⇌ chloroacetaldehyde + H2O + NAD(+) | intracellular | 1.2.1.-, 1.2.1.3 | MetaCyc_GHYT_3052_MONOMER | -